Pathway: Butanoate metabolism - Megalobrama amblycephala (Wuchang bream)
KEGG pathway mamb00650
Organism: Megalobrama amblycephala (Wuchang bream) (Eukaryotes > Animals > Fishes > Cypriniformes)
The steps and any description are KEGG's general ones. This genome's genes are matched to them by orthology.
Class: Metabolism > Carbohydrate metabolism

[GABA (gamma-Aminobutyrate) shunt (module M00027, complete in this genome)]
Step 1: L-Glutamate => 4-Aminobutanoate. L-Glutamate <=> 4-Aminobutanoate + CO2 (R00261, EC 4.1.1.15). Catalysed by glutamate decarboxylase: gad3 (125250567), gad2 (125258132), gad1a (125269799), gad1b (125274110).
Step 2: 4-Aminobutanoate <=> Succinate semialdehyde. 4-Aminobutanoate + 2-Oxoglutarate <=> Succinate semialdehyde + L-Glutamate (R01648, EC 2.6.1.19). Catalysed by 4-aminobutyrate aminotransferase / (S)-3-amino-2-methylpropionate transaminase: abat (125275798).
Step 3: Succinate semialdehyde => Succinate. Succinate semialdehyde + NAD+ + H2O <=> Succinate + NADH + H+ (R00713, EC 1.2.1.24). Catalysed by succinate-semialdehyde dehydrogenase: aldh5a1 (125244137).

[Ketone body biosynthesis, acetyl-CoA => acetoacetate/3-hydroxybutyrate/acetone (module M00088, partly present)]
Step 1: Acetyl-CoA <=> Acetoacetyl-CoA. 2 Acetyl-CoA <=> CoA + Acetoacetyl-CoA (R00238, EC 2.3.1.9). Catalysed by acetyl-CoA C-acetyltransferase: acat1 (125262266), acat2 (125278072).
Step 2: Acetoacetyl-CoA + Acetyl-CoA => (S)-3-Hydroxy-3-methylglutaryl-CoA. (S)-3-Hydroxy-3-methylglutaryl-CoA + CoA <=> Acetyl-CoA + H2O + Acetoacetyl-CoA (R01978, EC 2.3.3.10). Catalysed by hydroxymethylglutaryl-CoA synthase: hmgcs1 (125255966).
Step 3: (S)-3-Hydroxy-3-methylglutaryl-CoA => Acetoacetate + Acetyl-CoA. (S)-3-Hydroxy-3-methylglutaryl-CoA <=> Acetyl-CoA + Acetoacetate (R01360, EC 4.1.3.4). Catalysed by hydroxymethylglutaryl-CoA lyase: hmgcl (125268686), hmgcll1 (125277497).
Step 4: Acetoacetate <=> (R)-3-Hydroxybutanoate. (R)-3-Hydroxybutanoate + NAD+ <=> Acetoacetate + NADH + H+ (R01361, EC 1.1.1.30). Catalysed by 3-hydroxybutyrate dehydrogenase: bdh1 (125258116).
Step 5: From the product of step 3: Acetoacetate => Acetone. Reaction R01366. No gene is listed for this step.

[Further reactions]
* Acetoacetate <=> Acetoacetyl-CoA. Succinyl-CoA + Acetoacetate <=> Succinate + Acetoacetyl-CoA (R00410, EC 2.8.3.5). Catalysed by 3-oxoacid CoA-transferase: 125253100, oxct1a (125279659).
* Acetoacetate => Acetoacetyl-CoA. ATP + Acetoacetate + CoA <=> AMP + Diphosphate + Acetoacetyl-CoA (R01357, EC 6.2.1.16). Catalysed by acetoacetyl-CoA synthetase: aacs (125267226).
* Butanoyl-CoA => Crotonoyl-CoA. Butanoyl-CoA + FAD <=> FADH2 + Crotonoyl-CoA (R01175, EC 1.3.8.1). Catalysed by butyryl-CoA dehydrogenase: acads (125262388).
* Butanoic acid => Butanoyl-CoA. ATP + Butanoic acid + CoA <=> AMP + Diphosphate + Butanoyl-CoA (R01176, EC 6.2.1.2). Catalysed by medium-chain acyl-CoA synthetase: acsm3 (125250272).
* Crotonoyl-CoA <=> (S)-3-Hydroxybutanoyl-CoA. (S)-3-Hydroxybutanoyl-CoA <=> Crotonoyl-CoA + H2O (R03026, EC 4.2.1.17). Catalysed by enoyl-CoA hydratase: echs1 (125276891); enoyl-CoA hydratase / 3-hydroxyacyl-CoA dehydrogenase / 3,2-trans-enoyl-CoA isomerase: ehhadh (125270062); enoyl-CoA hydratase / long-chain 3-hydroxyacyl-CoA dehydrogenase: hadhab (125269353), hadhaa (125278517).
* (S)-3-Hydroxybutanoyl-CoA <=> Acetoacetyl-CoA. (S)-3-Hydroxybutanoyl-CoA + NAD+ <=> Acetoacetyl-CoA + NADH + H+ (R01975, EC 1.1.1.35). Catalysed by 3-hydroxyacyl-CoA dehydrogenase: hadh (125271929); enoyl-CoA hydratase / 3-hydroxyacyl-CoA dehydrogenase / 3,2-trans-enoyl-CoA isomerase: ehhadh.
* 2-Oxoglutarate => 2-Hydroxyglutarate. 2-Hydroxyglutarate + FAD <=> 2-Oxoglutarate + FADH2 (R03534, EC 1.1.99.2). Catalysed by 2-hydroxyglutarate dehydrogenase: l2hgdh (125277305).

[Modules complete in this genome]
* GABA (gamma-Aminobutyrate) shunt (M00027)
